Fatty acids biosynthesis in Gemmatirosa kalamazoonensis KBS708

Genome GCF_000522985.1 (Other_Bacteria); 15 of 15 orthologous groups present.

- AccA, Acetyl-CoA carboxylase alpha subunit (COG0825; EC 6.4.1.2): J421_RS13285 (WP_025411662.1, 321 aa)
- AccB, Biotin carboxyl carrier protein (COG0511): J421_RS17800 (WP_201773038.1, 171 aa)
- AccC, Biotin carboxylase (COG0439; EC 6.3.4.14): J421_RS02115 (WP_025409512.1, 407 aa), J421_RS02120 (WP_025409513.1, 408 aa), J421_RS25305 (WP_236646368.1, 531 aa)
- AccD, Acetyl-CoA carboxylase beta subunit (COG0777; EC 6.4.1.2): J421_RS17075 (WP_025412392.1, 286 aa)
- FabD, Malonyl CoA-acyl carrier protein transacylase (COG0331; EC 2.3.1.39): J421_RS16455 (WP_025412274.1, 315 aa)
- FabH, 3-oxoacyl-[acyl-carrier-protein] synthase III (COG0332; EC 2.3.1.41;EC 2.3.1.180): J421_RS16460 (WP_025412275.1, 329 aa), J421_RS18840 (WP_025412720.1, 331 aa)
- FabG, 3-oxoacyl-[acyl-carrier-protein] reductase (COG1028; EC 1.1.1.100): J421_RS01850 (WP_025409460.1, 257 aa), J421_RS01980 (WP_104022994.1, 271 aa), J421_RS02310 (WP_158508636.1, 232 aa), J421_RS02715 (WP_025409628.1, 528 aa), J421_RS05960 (WP_025410256.1, 252 aa), J421_RS09235 (WP_025410894.1, 738 aa), J421_RS09665 (WP_025410979.1, 256 aa), J421_RS10750 (WP_025411179.1, 252 aa), J421_RS11410 (WP_236646311.1, 241 aa), J421_RS16450 (WP_148306360.1, 245 aa), J421_RS17720 (WP_025412514.1, 251 aa), J421_RS18095 (WP_148306379.1, 260 aa), J421_RS19280 (WP_104022822.1, 276 aa), J421_RS21825 (WP_025413299.1, 348 aa), J421_RS25400 (WP_236646338.1, 265 aa), J421_RS27285 (WP_025414289.1, 270 aa), J421_RS27665 (WP_025414362.1, 264 aa), J421_RS27965 (WP_025414419.1, 262 aa), J421_RS28090 (WP_025414444.1, 258 aa), J421_RS28100 (WP_025414446.1, 258 aa), J421_RS28680 (WP_025414560.1, 688 aa), J421_RS31725 (WP_025415164.1, 262 aa)
- FabA, 3-hydroxymyristoyl/3-hydroxydecanoyl-[acyl carrier protein] dehydratase (COG0764; EC 4.2.1.59): J421_RS16200 (WP_025412224.1, 442 aa)
- FabI, Enoyl-[acyl-carrier-protein] reductase (COG0623; EC 1.3.1.9): J421_RS08310 (WP_104022397.1, 296 aa)
- FabB, 3-oxoacyl-[acyl-carrier-protein] synthase (COG0304; EC 2.3.1.41): J421_RS16440 (WP_025412271.1, 413 aa), J421_RS21110 (WP_025413163.1, 412 aa), J421_RS27375 (WP_158508928.1, 358 aa)
- PaaJ, Acetyl-CoA acetyltransferase (COG0183; EC 2.3.1.9): J421_RS15045 (WP_025412007.1, 403 aa), J421_RS18720 (WP_025412696.1, 401 aa), J421_RS22270 (WP_025413388.1, 390 aa), J421_RS22875 (WP_025413507.1, 435 aa)
- FadB, 3-hydroxyacyl-CoA dehydrogenase (COG1250; EC 1.1.1.35): J421_RS15055 (WP_104022656.1, 299 aa), J421_RS18730 (WP_025412698.1, 392 aa), J421_RS22265 (WP_025413387.1, 803 aa), J421_RS22870 (WP_236646279.1, 661 aa)
- CaiD, Enoyl-CoA hydratase/carnithine racemase (COG1024; EC 4.2.1.17;EC 4.2.1.149): J421_RS08515 (WP_025410756.1, 254 aa), J421_RS13670 (WP_025411741.1, 259 aa), J421_RS18735 (WP_025412699.1, 263 aa), J421_RS18775 (WP_025412707.1, 263 aa), J421_RS22265 (WP_025413387.1, 803 aa), J421_RS22870 (WP_236646279.1, 661 aa), J421_RS27970 (WP_025414420.1, 271 aa)
- CaiA, Acyl-CoA dehydrogenase (COG1960; EC 1.3.99.-): J421_RS00495 (WP_025409194.1, 588 aa), J421_RS08265 (WP_025410708.1, 553 aa), J421_RS09375 (WP_025410921.1, 403 aa), J421_RS12300 (WP_025411474.1, 387 aa), J421_RS15060 (WP_025412010.1, 385 aa), J421_RS16805 (WP_025412343.1, 405 aa), J421_RS19850 (WP_025412918.1, 409 aa), J421_RS27975 (WP_025414421.1, 378 aa), J421_RS30700 (WP_025414960.1, 399 aa)
- AcpP, Acyl carrier protein (COG0236): J421_RS12535 (WP_025411522.1, 80 aa), J421_RS16445 (WP_025412272.1, 79 aa), J421_RS27015 (WP_025414236.1, 99 aa), J421_RS30360 (WP_025414893.1, 1077 aa), J421_RS30370 (WP_025414895.1, 3269 aa), J421_RS30375 (WP_148306641.1, 1097 aa), J421_RS33745 (WP_025414027.1, 90 aa)
